Organism: Capsicum annuum
Source: MapMan bin assignment (PLAZA 5.0)

Genes assigned to this bin (3):
- CAN.G1238.24
- CAN.G311.140
- CAN.G1238.25

MapMan bin: Protein modification > phosphorylation > bifunctional protein kinase and mRNA endoribonuclease (IRE)
Identifier: 18.4.12
Parent bin: Protein modification > phosphorylation
